# NF-kappa B signaling pathway - Mandrillus leucophaeus (drill)
KEGG pathway mleu04064
Organism: Mandrillus leucophaeus (drill) (Eukaryotes > Animals > Mammals > Primates)
Genes are placed on KEGG's reference pathway by orthology. The organism may not use every step.
Class: Environmental Information Processing > Signal transduction

## Interactions and regulation (reference wiring, genes placed by orthology)
* 105533563 [TRBV] group (105533563 [TRBV], 105546604 [TRBV], 105546662 [TRBV], 105546668 [TRBV]) binds ZAP70.
* ZAP70 activates LAT by phosphorylation.
* LAT activates PLCG1.
* PRKCQ activates CARD10/CARD11/CARD14 by phosphorylation.
* IL1B activates IL1R1.
* IL1R1 activates the complex of IRAK1/IRAK4 + MYD88 + TRAF6.
* The complex of IRAK1/IRAK4 + MYD88 + TRAF6 activates the complex of TAB1/TAB2/TAB3 + MAP3K7.
* 105532929 [IGH] group (105532929 [IGH], 105532934 [IGH], 105535254 [IGH], 105535256 [IGH], 105536925 [IGH], 105537275 [IGH], 105537413 [IGH], 105538227 [IGH], 105548664 [IGH]) binds SYK.
* SYK activates BTK by phosphorylation.
* The complex of BTK + BLNK activates PLCG2.
* PRKCB activates CARD10/CARD11/CARD14 by phosphorylation.
* TNF activates TNFRSF1A.
* TNFRSF1A activates the complex of TRAF2/TRAF5 + RIPK1 + TRADD.
* The complex of TRAF2/TRAF5 + RIPK1 + TRADD activates the complex of TAB1/TAB2/TAB3 + MAP3K7.
* EDA activates EDAR.
* EDAR binds EDARADD.
* EDARADD binds TRAF6.
* TRAF6 activates the complex of TAB1/TAB2/TAB3 + MAP3K7.
* EDA activates EDA2R.
* EDA2R binds the complex of TRAF3 + TRAF6.
* The complex of TRAF3 + TRAF6 activates the complex of TAB1/TAB2/TAB3 + MAP3K7.
* BIRC3/BIRC2 ubiquitinates RIPK1.
* CYLD inhibits TRAF6.
* MAP3K7 activates IKBKB by phosphorylation.
* IKBKB phosphorylates NFKBIA.
* NFKBIA dissociates from the complex of NFKB1 + RELA.
* The complex of NFKB1 + RELA induces expression of BIRC3/BIRC2, XIAP, BCL2L1, BCL2, GADD45G/GADD45A/GADD45B, TRAF1/TRAF2, 105542253 [BCL2A1], NFKB2, CXCL8, IL1B, TNF, TNFAIP3, NFKBIA, PTGS2, 105533615 [CCL4]/105539032 [CCL4] and VCAM1.
* NFKB1 induces expression of CFLAR.
* CD14 activates TLR4.
* TLR4 activates the complex of TIRAP + MYD88 and the complex of 105532767 [TIRP] + TICAM1.
* The complex of 105532767 [TIRP] + TICAM1 activates the complex of RIPK1 + TRAF6.
* The complex of RIPK1 + TRAF6 activates the complex of TAB1/TAB2/TAB3 + MAP3K7.
* The complex of TIRAP + MYD88 activates the complex of IRAK1/IRAK4 + TRAF6.
* The complex of IRAK1/IRAK4 + TRAF6 activates the complex of TAB1/TAB2/TAB3 + MAP3K7.
* TRIM25 ubiquitinates RIGI.
* RIGI activates TRAF2/TRAF6.
* TRAF2/TRAF6 activates the complex of TAB1/TAB2/TAB3 + MAP3K7.
* PPP1R13L inhibits RELA.
* CD40LG activates CD40.
* CD40 binds TRAF6 and the complex of TRAF2 + TRAF3.
* The complex of TRAF2 + TRAF3 activates MAP3K14.
* MAP3K14 activates CHUK by phosphorylation.
* CHUK activates NFKB2 by phosphorylation.
* BIRC3/BIRC2 ubiquitinates TRAF3.
* CSNK2A2/CSNK2A1/CSNK2B phosphorylates NFKBIA.
* NFKBIA dissociates from the complex of NFKB1 + RELA.
* The complex of NFKB1 + RELA induces expression of BCL2L1 and 105542253 [BCL2A1].
* NFKBIA dissociates from the complex of NFKB1 + RELA.
* The complex of NFKB1 + RELA induces expression of PLAU and BCL2L1.
* TNFSF11 activates TNFRSF11A.
* TNFRSF11A binds the complex of TRAF6 + TRAF2.
* The complex of TRAF6 + TRAF2 activates MAP3K14 and the complex of TAB1/TAB2/TAB3 + MAP3K7.
* The complex of LTA + LTB activates LTBR.
* LTBR binds the complex of TRAF2 + TRAF5 and the complex of TRAF2 + TRAF3.
* The complex of TRAF2 + TRAF5 activates MAP3K14.
* MAP3K14 activates the complex of TAB1/TAB2/TAB3 + MAP3K7.
* The complex of TRAF2 + TRAF3 activates MAP3K14.
* TNFSF14 activates LTBR.
* TNFSF13B activates TNFRSF13C.
* TNFRSF13C binds the complex of TRAF2 + TRAF3.
* The complex of TRAF2 + TRAF3 activates MAP3K14 and BTK.
* BTK activates the complex of IKBKG + CHUK + IKBKB.
* EDA2R binds the complex of TRAF3 + TRAF6.
* The complex of TRAF3 + TRAF6 activates MAP3K14.
* The complex of RELB + NFKB2 induces expression of CCL13, CCL19, CCL21, TNFSF13B and ICAM1.

## Genes
* PLCG1 (105535768): 1-phosphatidylinositol 4,5-bisphosphate phosphodiesterase gamma-1 isoform X1 [K01116; EC 3.1.4.11]
* PLAU (105547510): urokinase plasminogen activator [K01348; EC 3.4.21.73]
* BCL2 (105535165): apoptosis regulator Bcl-2 isoform X1 [K02161]
* 105542253: hematopoietic Bcl-2-related protein A1 [K02162]
* NFKB1 (105548314): nuclear factor NF-kappa-B p105 subunit isoform X1 [K02580]
* RIPK1 (105542896): receptor-interacting serine/threonine-protein kinase 1 [K02861; EC 2.7.11.1]
* CSNK2A2 (105533374): casein kinase II subunit alpha' [K03097; EC 2.7.11.1]
* CSNK2A1 (105539528): casein kinase II subunit alpha isoform X1 [K03097; EC 2.7.11.1]
* CSNK2B (105554167): casein kinase II subunit beta isoform X1 [K03115]
* TNF (105554159): tumor necrosis factor [K03156]
* LTB (105554163): lymphotoxin beta (TNF superfamily, member 3) [K03157]
* TNFRSF1A (105541778): tumor necrosis factor receptor superfamily member 1A [K03158]
* LTBR (105541779): lymphotoxin beta receptor TNFR superfamily member 3 [K03159]
* CD40 (105542289): tumor necrosis factor receptor superfamily member 5 isoform X1 [K03160]
* CD40LG (105549761): CD40 ligand isoform X1 [K03161]
* TRADD (105551442): tumor necrosis factor receptor type 1-associated DEATH domain protein [K03171]
* TRAF1 (105546333): TNF receptor-associated factor 1 [K03172]
* TRAF2 (105543266): TNF receptor-associated factor 2 [K03173; EC 2.3.2.27]
* TRAF3 (105547858): TNF receptor-associated factor 3 isoform X1 [K03174]
* TRAF6 (105534673): TNF receptor-associated factor 6 [K03175; EC 2.3.2.27]
* IL1R1 (105531618): interleukin-1 receptor type 1 [K04386]
* CD14 (105528349): monocyte differentiation antigen CD14 isoform X1 [K04391]
* GADD45G (105535934): growth arrest and DNA damage-inducible protein GADD45 gamma [K04402]
* GADD45A (105550104): growth arrest and DNA damage-inducible protein GADD45 alpha isoform X1 [K04402]
* GADD45B (105551969): growth arrest and DNA damage-inducible protein GADD45 beta isoform X1 [K04402]
* TAB1 (105538854): TGF-beta-activated kinase 1 and MAP3K7-binding protein 1 [K04403]
* TAB2 (105528775): TGF-beta-activated kinase 1 and MAP3K7-binding protein 2 [K04404]
* MAP3K7 (105542756): mitogen-activated protein kinase kinase kinase 7 isoform X1 [K04427; EC 2.7.11.25]
* MAP3K14 (105543832): mitogen-activated protein kinase kinase kinase 14 [K04466; EC 2.7.11.25]
* CHUK (105537745): inhibitor of nuclear factor kappa-B kinase subunit alpha [K04467; EC 2.7.11.10]
* NFKB2 (105537783): nuclear factor NF-kappa-B p100 subunit isoform X1 [K04469]
* IL1B (105530451): interleukin-1 beta isoform X1 [K04519]
* BCL2L1 (105539496): bcl-2-like protein 1 isoform X1 [K04570]
* CFLAR (105535425): CASP8 and FADD-like apoptosis regulator [K04724]
* XIAP (105554881): E3 ubiquitin-protein ligase XIAP [K04725; EC 2.3.2.27]
* ATM (105543027): serine-protein kinase ATM [K04728; EC 2.7.11.1]
* MYD88 (105553429): myeloid differentiation primary response protein MyD88 isoform X1 [K04729]
* IRAK1 (105555370): interleukin-1 receptor-associated kinase 1 [K04730; EC 2.7.11.1]
* IRAK4 (105553446): interleukin-1 receptor-associated kinase 4 isoform X1 [K04733; EC 2.7.11.1]
* NFKBIA (105550156): NF-kappa-B inhibitor alpha isoform X1 [K04734]
* RELA (105528449): transcription factor p65 isoform X1 [K04735]
* TNFRSF11A (105527895): tumor necrosis factor receptor superfamily member 11A [K05147]
* TNFRSF13C (105539008): tumor necrosis factor receptor superfamily member 13C [K05151]
* EDAR (105540067): tumor necrosis factor receptor superfamily member EDAR [K05162]
* EDA2R (105529590): tumor necrosis factor receptor superfamily member 27 [K05163]
* LBP (105535784): lipopolysaccharide-binding protein [K05399]
* LY96 (105541103): lymphocyte antigen 96 [K05400]
* TIRAP (105554690): toll-interleukin 1 receptor (TIR) domain-containing adaptor protein [K05403]
* 105532767: TRIF-related adaptor molecule [K05409]
* LTA (105554158): lymphotoxin-alpha [K05468]
* TNFSF11 (105535517): tumor necrosis factor ligand superfamily member 11 isoform X1 [K05473]
* TNFSF13B (105529165): tumor necrosis factor ligand superfamily member 13B isoform X1 [K05476]
* TNFSF14 (105530078): tumor necrosis factor ligand superfamily member 14 isoform X1 [K05477]
* EDA (105548132): ectodysplasin-A [K05480]
* CCL19 (105539683): C-C motif chemokine 19 [K05512]
* TICAM1 (105530039): TIR domain-containing adapter molecule 1 [K05842]
* LYN (105552072): tyrosine-protein kinase Lyn [K05854; EC 2.7.10.2]
* SYK (105547549): tyrosine-protein kinase SYK [K05855; EC 2.7.10.2]
* LCK (105535062): LOW QUALITY PROTEIN: tyrosine-protein kinase Lck [K05856; EC 2.7.10.2]
* PLCG2 (105546817): 1-phosphatidylinositol 4,5-bisphosphate phosphodiesterase gamma-2 [K05859; EC 3.1.4.11]
* ICAM1 (105549786): intercellular adhesion molecule 1 isoform X1 [K06490]
* VCAM1 (105548501): vascular cell adhesion protein 1 isoform X1 [K06527]
* 105532929: putative V-set and immunoglobulin domain-containing-like protein IGHV4OR15-8 [K06856]
* 105532934: uncharacterized protein LOC105532934 [K06856]
* 105535254: putative V-set and immunoglobulin domain-containing-like protein IGHV4OR15-8 [K06856]
* 105535256: LOW QUALITY PROTEIN: uncharacterized protein LOC105535256 [K06856]
* 105536925: putative V-set and immunoglobulin domain-containing-like protein IGHV4OR15-8 [K06856]
* 105537275: putative V-set and immunoglobulin domain-containing-like protein IGHV4OR15-8 [K06856]
* 105537413: uncharacterized protein LOC105537413 [K06856]
* 105538227: putative V-set and immunoglobulin domain-containing-like protein IGHV4OR15-8 [K06856]
* 105548664: putative V-set and immunoglobulin domain-containing-like protein IGHV4OR15-8 [K06856]
* IKBKB (105554929): inhibitor of nuclear factor kappa-B kinase subunit beta [K07209; EC 2.7.11.10]
* IKBKG (105534277): LOW QUALITY PROTEIN: NF-kappa-B essential modulator [K07210]
* ZAP70 (105531655): tyrosine-protein kinase ZAP-70 isoform X1 [K07360; EC 2.7.10.2]
* LAT (105541374): linker for activation of T cells family member 1 [K07362]
* CARD11 (105537341): caspase recruitment domain-containing protein 11 [K07367]
* BCL10 (105541191): B-cell CLL/lymphoma 10 [K07368]
* MALT1 (105533320): mucosa-associated lymphoid tissue lymphoma translocation protein 1 [K07369; EC 3.4.22.-]
* BTK (105528165): tyrosine-protein kinase BTK isoform X1 [K07370; EC 2.7.10.2]
* BLNK (105553912): B-cell linker protein isoform X1 [K07371]
* CYLD (105545629): ubiquitin carboxyl-terminal hydrolase CYLD isoform X1 [K08601; EC 3.4.19.12]
* RELB (105535885): transcription factor RelB [K09253]
* TRAF5 (105536404): TNF receptor-associated factor 5 [K09849]
* CXCL8 (105531135): interleukin-8 isoform X1 [K10030]
* PIDD1 (105549347): leucine-rich repeats and death domain-containing protein [K10130]
* TLR4 (105534560): toll-like receptor 4 isoform X1 [K10160]
* UBE2I (105529717): SUMO-conjugating enzyme UBC9 [K10577]
* TRIM25 (105539108): E3 ubiquitin/ISG15 ligase TRIM25 [K10652; EC 2.3.2.27]
* 105533563: uncharacterized protein LOC105533563 [K10785]
* 105546604: uncharacterized protein LOC105546604 [K10785]
* 105546662: uncharacterized protein LOC105546662 [K10785]
* 105546668: uncharacterized protein LOC105546668 [K10785]
* TNFAIP3 (105538539): tumor necrosis factor alpha-induced protein 3 isoform X1 [K11859; EC 3.4.19.12]
* PTGS2 (105553184): prostaglandin G/H synthase 2 [K11987; EC 1.14.99.1]
* RIGI (105539630): probable ATP-dependent RNA helicase DDX58 [K12646; EC 5.6.2.6]
* TAB3 (105532514): TAK1-binding protein 3 [K12793]
* 105533615: C-C motif chemokine 4 isoform X1 [K12964]
* 105539032: C-C motif chemokine 4-like [K12964]
* BIRC3 (105542732): baculoviral IAP repeat-containing protein 3 [K16060]
* BIRC2 (105542734): baculoviral IAP repeat-containing protein 2 isoform X1 [K16060]
* CCL21 (105539684): C-C motif chemokine 21 [K16062]
* PIAS4 (105530026): E3 SUMO-protein ligase PIAS4 [K16065; EC 2.3.2.27]
* ERC1 (105529878): ELKS/RAB6-interacting/CAST family member 1 [K16072]
* CCL13 (105530861): C-C motif chemokine 13 [K16595]
* PRKCQ (105535716): protein kinase C theta type isoform X1 [K18052; EC 2.7.11.13]
* PRKCB (105545146): protein kinase C beta type [K19662; EC 2.7.11.13]
* CARD10 (105538897): caspase recruitment domain-containing protein 10 [K20912]
* CARD14 (105529981): caspase recruitment domain-containing protein 14 [K20913]
* EDARADD (105536896): ectodysplasin-A receptor-associated adapter protein [K23324]
* PARP1 (105552341): poly [ADP-ribose] polymerase 1 [K24070; EC 2.4.2.30]
* PPP1R13L (105535888): RelA-associated inhibitor [K27356]
